EMBL GEMs Bacillus alkalitelluris 10368: Anaplerotic Reactions
Organism: Bacillus alkalitelluris 10368
7 reactions and 8 genes.
The model file names no subsystems; reactions are grouped by the subsystem or pathway that their identifiers have in BiGG, VMH, KEGG or MetaCyc, so a group may be only a fragment of its pathway.

1. Isocitrate lyase (ICL), EC 4.1.3.1
   Isocitrate => Glyoxylate + Succinate  (cytosol)
   Genes: WP_088075237.1

2. Malate synthase (MALS), EC 2.3.3.9
   Acetyl-CoA + Glyoxylate + H2O => CoA + H+ + L-Malate  (cytosol)
   Genes: WP_088074176.1

3. Malic enzyme (NADP) (ME2), EC 1.1.1.40
   L-Malate + NADP+ => CO2 + NADPH + Pyruvate  (cytosol)
   Genes: WP_088077981.1

4. Inorganic diphosphatase (PPA), EC 3.6.1.1
   H2O + Diphosphate => H+ + 2 Phosphate  (cytosol)
   Genes: WP_088074586.1 or WP_088074814.1 or WP_088076205.1

5. Inorganic triphosphatase (PPA2), EC 3.6.1.25
   H2O + Inorganic triphosphate => H+ + Phosphate + Diphosphate  (cytosol)
   Genes: WP_088074814.1

6. Phosphoenolpyruvate carboxylase (PPC), EC 4.1.1.31
   CO2 + H2O + Phosphoenolpyruvate => H+ + Oxaloacetate + Phosphate  (cytosol)
   Genes: WP_088076602.1

7. Phosphoenolpyruvate carboxykinase (PPCK), EC 4.1.1.49
   ATP + Oxaloacetate => ADP + CO2 + Phosphoenolpyruvate  (cytosol)
   Genes: WP_088076285.1